G1 Phase

Organism: Danio rerio
Source: Reactome R-DRE-69236; GO: mitotic G1 phase (GO:0000080)

Inferred computationally, by protein orthology, from the curated human pathway; names of forms and residue numbers follow that pathway's proteins.

Parent pathway: Mitotic G1 phase and G1/S transition
Contains the pathways:
- Cyclin D associated events in G1

Participating genes (sub-pathways included) (38): A0A0N4SUD2, E7FDM3, E7FFJ8, F8W2F9, ccnd1, ccnd2a, ccnd3, ccndx, ccne1, ccne2, cdk2, cdk4, cdk6, cdkn1ba, cdkn1ca, cdkn2, cks1b, cul1a, e2f3, e2f4, e2f5, jak2b, ppp2caa, ppp2cb, ppp2r1ba, ppp2r1bb, ppp2r2ab, ppp2r3b, ptk6b, rb1, rbl1, rps27a, skp1, src, tfdp1a, tfdp2, uba52, ubc